Organism: Serpentinimonas raichei A1, genome GCF_000828895.1 (Betaproteobacteria); 2 of 3 orthologous groups of one pathway present.

- LipA, Lipoate synthase (COG0320; EC 2.8.1.8): SRAA_RS00035 (WP_029463009.1, 329 aa)
  [[Fe-S] cluster scaffold protein carrying a second [4Fe-4S](2+) cluster] + N(6)-octanoyl-L-lysyl-[protein] + 2 oxidized [2Fe-2S]-[ferredoxin] + 2 S-adenosyl-L-methionine + 4 H(+) = [[Fe-S] cluster scaffold protein] + N(6)-[(R)-dihydrolipoyl]-L-lysyl-[protein] + 4 Fe(3+) + 2 hydrogen sulfide + 2 5'-deoxyadenosine + 2 L-methionine + 2 reduced [2Fe-2S]-[ferredoxin]
- LipB, Lipoate-protein ligase B (COG0321; EC 2.3.1.181): SRAA_RS00040 (WP_045476942.1, 230 aa)
  octanoyl-[ACP] + L-lysyl-[protein] = N(6)-octanoyl-L-lysyl-[protein] + holo-[ACP] + H(+)
Not found in this genome: LplA (COG0095)

Pathway or system: Lipoate biosynthesis.
